Cationic antimicrobial peptide (CAMP) resistance - Jeongeupia sp. HS-3
KEGG pathway jes01503
Organism: Jeongeupia sp. HS-3 (Prokaryotes > Bacteria > Betaproteobacteria > Jeongeupia)
Projected from a reference pathway through KEGG orthologs, so not all of it need apply to this organism.
Class: Human Diseases > Drug resistance: antimicrobial

## Interactions and regulation (reference wiring, genes placed by orthology)
* Key: -> activation, -| inhibition, => induced expression, =| repressed expression, --- binding, -+- dissociation, ..> indirect effect, -/- lost interaction, ... state change.
* nolF group (nolF, acrA_1, acrA_2, JHS3_09540 [acrA]) --- nolG group (nolG, acrB, JHS3_09530 [acrB], JHS3_09570 [acrB])
* the complex of nolF group + nolG group --- JHS3_21670 [tolC]
* lpxA -> KDO2-lipid A

## Genes
* JHS3_10670: UDP-4-amino-4-deoxy-L-arabinose-oxoglutarate aminotransferase [K10012; EC 2.4.2.53]
* JHS3_06580: hypothetical protein [K13014; EC 3.5.1.-]
* JHS3_18380: N-acetylmuramoyl-L-alanine amidase [K01448; EC 3.5.1.28]
* amiC (JHS3_18770): N-acetylmuramoyl-L-alanine amidase [K01448; EC 3.5.1.28]
* JHS3_07410: peptidase [K04771; EC 3.4.21.107]
* JHS3_15010: serine protease [K04771; EC 3.4.21.107]
* dsbA (JHS3_27390): thiol:disulfide interchange protein [K03673; EC 1.8.4.15]
* ppiA (JHS3_18960): peptidyl-prolyl cis-trans isomerase [K03767; EC 5.2.1.8]
* nolF (JHS3_07870): nolF secretion protein [K03585]
* JHS3_09540: MexE family multidrug efflux RND transporter periplasmic adaptor subunit [K03585]
* acrA_1 (JHS3_09560): MexX family efflux pump subunit [K03585]
* acrA_2 (JHS3_30370): MexX family efflux pump subunit [K03585]
* nolG (JHS3_07860): nodulation protein NolG [K18138]
* JHS3_09530: multidrug efflux RND transporter permease subunit [K18138]
* JHS3_09570: multidrug efflux RND transporter permease subunit [K18138]
* acrB (JHS3_30360): multidrug efflux RND transporter permease subunit [K18138]
* JHS3_21670: outer membrane protein [K12340]
* lpxA (JHS3_09230): acyl-[acyl-carrier-protein]--UDP-N-acetylglucosamine O-acyltransferase [K00677; EC 2.3.1.129]
